Clusters of the STRING functional association network
Organism: Equus caballus

Mixed, incl. PI-PLC X domain-containing protein 1/2/3, and PI and PC transport between ER and Golgi membranes: TM2D2, PITPNA, NHLRC2, PLCXD3, TRPC4AP, ARHGAP25
Regulation of myofibroblast differentiation, and Serpentine type 7TM GPCR chemoreceptor Srsx: LOC100072662, CCDC142, LOC100068519, LOC100068228, LOC100067223
Mixed, incl. RPAP3/R2TP/prefoldin-like complex, and TTT complex: SH3BP5L, PLEKHH2, PPTC7, RHOC, AAR2, EAPP, TMEM143, TTC27, PIH1D2, UXT, TTI1, C1H14orf93, FAM216A, TTI2, PCDHGA4, CCDC63, FAM170A, TELO2, MKRN1, PRR5L, RPAP3, CLSTN3, HVCN1, PAM, ECD, EQUCABV1R929, FTMT, LOC102148936, ENSECAP00000033872, PDRG1, LOC102148892, ARHGAP24, PIH1D1, SNCAIP, LOC111767416, ZNHIT2, URI1, ASNSD1-2, C20H6orf226, ZKSCAN1, LOC102147509, ENSECAP00000043644, GPN3
Mixed, incl. RPAP3/R2TP/prefoldin-like complex, and Negative regulation of Rac protein signal transduction: PPTC7, RHOC, AAR2, EAPP, TMEM143, TTC27, PIH1D2, UXT, C1H14orf93, FAM216A, CCDC63, MKRN1, RPAP3, HVCN1, ECD, ENSECAP00000033872, PDRG1, ARHGAP24, PIH1D1, LOC111767416, ZNHIT2, URI1, ASNSD1-2, C20H6orf226, ENSECAP00000043644, GPN3
Mixed, incl. RPAP3/R2TP/prefoldin-like complex, and Negative regulation of Rac protein signal transduction: AAR2, EAPP, TTC27, PIH1D2, UXT, MKRN1, RPAP3, ECD, ENSECAP00000033872, PDRG1, ARHGAP24, PIH1D1, LOC111767416, ZNHIT2, URI1, ASNSD1-2, C20H6orf226
RPAP3/R2TP/prefoldin-like complex, and PIH1, N-terminal: AAR2, EAPP, PIH1D2, UXT, RPAP3, PDRG1, PIH1D1, ZNHIT2, URI1, ASNSD1-2
R2TP complex, and Prefoldin alpha-like: PIH1D2, UXT, RPAP3, PIH1D1, URI1
Mixed, incl. FAM216B protein family, and Conserved hypothetical ATP binding protein: PPTC7, FAM216A, CCDC63, HVCN1, GPN3
Mixed, incl. TTT complex, and Anthrax receptor extracellular domain: SH3BP5L, PLEKHH2, TTI1, TTI2, PCDHGA4, FAM170A, TELO2, PRR5L, CLSTN3, PAM, EQUCABV1R929, FTMT, LOC102148936, LOC102148892, SNCAIP, ZKSCAN1, LOC102147509
Mixed, incl. TTT complex, and Anthrax receptor extracellular domain: SH3BP5L, TTI1, TTI2, PCDHGA4, TELO2, PRR5L, CLSTN3, LOC102148936, LOC102148892, SNCAIP, LOC102147509
Mixed, incl. SH3-binding 5, and Cadherin, C-terminal catenin-binding domain: SH3BP5L, PCDHGA4, CLSTN3, LOC102148936, SNCAIP
Mixed, incl. Peptide modification, and Spermatogenesis-associated protein 46-like: PLEKHH2, FAM170A, PAM, FTMT, ZKSCAN1
Tight junction, and Establishment of endothelial intestinal barrier: CLDN17, KRT34, CLDN2, CLDN23, CLDN9, CLDN14, CLDN6, CLDN34, GJA1, CLDN25, CLDN12, LOC100058927, ESAM, CLDN4, CLDN7, OCLN, CLDN15, ARHGAP26, SYNJ2BP, JAM2, LOC100058890, TJP2, GJD2, MARVELD3, CLDN1, CLDN19, CLDN16, GJC1, CLDN10, CLDN5, LOC111767408, MALL, CLDN3, F11R, OTOR, TJP3, TJP1, CLDN11, JAM3, CLDN8, ENSECAP00000047954, CLDN18
Tight junction, and Establishment of endothelial intestinal barrier: CLDN2, CLDN23, CLDN9, CLDN14, CLDN6, CLDN34, GJA1, CLDN25, CLDN12, LOC100058927, ESAM, CLDN4, CLDN7, OCLN, CLDN15, ARHGAP26, JAM2, LOC100058890, TJP2, GJD2, CLDN1, CLDN19, CLDN16, GJC1, CLDN10, CLDN5, LOC111767408, CLDN3, F11R, TJP3, TJP1, CLDN11, JAM3, CLDN8, CLDN18
Tight junction: CLDN2, CLDN23, CLDN9, CLDN14, CLDN6, CLDN34, CLDN25, CLDN12, LOC100058927, ESAM, CLDN4, CLDN7, OCLN, CLDN15, LOC100058890, CLDN1, CLDN19, CLDN16, CLDN10, CLDN5, LOC111767408, CLDN3, TJP3, CLDN11, CLDN8
Tight junction: CLDN2, CLDN23, CLDN14, CLDN6, CLDN34, ESAM, CLDN4, CLDN7, OCLN, CLDN15, CLDN19, CLDN16, CLDN10, CLDN5, LOC111767408, CLDN3, TJP3, CLDN11, CLDN8
Tight junction: CLDN23, CLDN6, ESAM, CLDN4, CLDN7, OCLN, CLDN19, CLDN16, CLDN10, CLDN5, CLDN3, TJP3, CLDN11, CLDN8
Tight junction: CLDN23, ESAM, CLDN4, OCLN, CLDN19, CLDN16, CLDN10, CLDN5
Claudin, conserved site: CLDN7, CLDN3, TJP3, CLDN11, CLDN8
Mixed, incl. Histone H3-di/monomethyl-lysine-4 FAD-dependent demethylase activity, and Histone H4 deacetylation: HMG20A, RCOR1, PHF21A, HMG20B, GSE1, KDM1A
Establishment of endothelial intestinal barrier, and Hematopoietic stem cell migration to bone marrow: GJA1, JAM2, TJP2, GJD2, GJC1, F11R, TJP1, JAM3
Peroxisomal membrane transport, and Regulation of peroxisome size: FAM185A, ABCD4, ATAD1, HCAR1, PEX11B, PEX7, SLC25A17, PEX11A, AHDC1, SLC13A3, DEDD, PEX16, PEX14, FSD1L, PEX26, PEX5, LMBRD1, SCP2, NDUFAF3, MPV17L, PEX13, PEX6, MPV17L2, LOC102149590, PEX2, PEX11G, PEX3, LOC100070407, LOC100146242, PEX12, PEX10, ABCD3, LGALS12, ABCD1, PEX5L, PEX1
Peroxisomal membrane transport, and Regulation of peroxisome size: FAM185A, ABCD4, ATAD1, PEX11B, PEX7, PEX11A, PEX16, PEX14, PEX26, PEX5, LMBRD1, SCP2, NDUFAF3, MPV17L, PEX13, PEX6, MPV17L2, LOC102149590, PEX2, PEX11G, PEX3, PEX12, PEX10, ABCD3, ABCD1, PEX5L, PEX1
Peroxisomal membrane transport, and Regulation of peroxisome size: FAM185A, ATAD1, PEX11B, PEX7, PEX11A, PEX16, PEX14, PEX26, PEX5, SCP2, NDUFAF3, PEX13, PEX6, PEX2, PEX11G, PEX3, PEX12, PEX10, ABCD3, ABCD1, PEX5L, PEX1
Protein import into peroxisome matrix: PEX7, PEX16, PEX14, PEX26, PEX5, SCP2, NDUFAF3, PEX13, PEX6, PEX2, PEX3, PEX12, PEX10, PEX5L, PEX1
Protein import into peroxisome matrix: PEX7, PEX14, PEX5, PEX13, PEX6, PEX12, PEX10
Mixed, incl. Positive regulation of fatty acid beta-oxidation, and Death effector domain-containing protein: HCAR1, AHDC1, DEDD, LOC100070407, LOC100146242, LGALS12
Mixed, incl. Transmembrane protein 176A/B, and Renin secretion into blood stream: CPXM1, SUCNR1, TMEM176B, TMEM176A, ANTXR1, GDAP1L1
Mixed, incl. Pyrimidine nucleotide transport, and TRAM1-like protein: SOX12, GPR160, TTC16, SLC25A36, SLC25A33, TRAM1, PERM1, FOXN3, MDH1B, TRAM1L1, KLHL8, BNIPL
Mixed, incl. Malate dehydrogenase, type 2, and Pyrimidine nucleotide transport: SOX12, TTC16, SLC25A33, PERM1, FOXN3, MDH1B
Mixed, incl. TRAM1-like protein, and CRAL/TRIO domain: GPR160, SLC25A36, TRAM1, TRAM1L1, KLHL8, BNIPL
Sin3-type complex, and ARID4A/B, PWWP domain: ING1, SAP30, SINHCAF, BRMS1, BRMS1L, ING2, ARID4B, ARID4A, GATAD1, KDM5A, MORF4L1, SIN3B, PHF12, SUDS3
Mixed, incl. Gap junction protein, cysteine-rich domain, and Serpin B9/maspin: GJB7, RAB15, GJA9, GJB3, GJB4, GJB5, TM4SF20, PI3, GJE1, PLLP, SERPINB5, LMO4, LOC111772209, GPA33, S100A7, VSIG1, KLK10
Mixed, incl. Gap junction protein, cysteine-rich domain, and Negative regulation of osteoclast development: GJB7, RAB15, GJA9, GJB3, GJB4, GJB5, TM4SF20, GJE1, PLLP, LOC111772209, GPA33, VSIG1
Mixed, incl. Intercellular transport, and L6 membrane: RAB15, GJB3, GJB4, TM4SF20, PLLP, GPA33
Mixed, incl. Serpin B9/maspin, and Metal sequestration by antimicrobial proteins: PI3, SERPINB5, LMO4, S100A7, KLK10
acyl-CoA hydrolase activity, and Vasohibin: MARK4, ACKR2, ZNF662, NDNF, BAAT-2, RFTN1, VASH2, ACOT6, SVBP, THEM5, ACOT7, ACOT9, CDK5RAP2, ACOT8, BAAT, THEM4, LOC102147639, ENSECAP00000034818, VASH1, ZBTB45, ACOT4
palmitoyl-CoA hydrolase activity, and BAAT/Acyl-CoA thioester hydrolase C-terminal: ACKR2, ZNF662, BAAT-2, THEM5, ACOT7, ACOT9, ACOT8, BAAT, THEM4, LOC102147639, ZBTB45, ACOT4
palmitoyl-CoA hydrolase activity: THEM5, ACOT7, THEM4, LOC102147639, ACOT4
Sds3-like, and ARID4A/B, PWWP domain: SAP30, BRMS1, ARID4B, ARID4A, SIN3B, SUDS3
